Cellular respiration > oxidative phosphorylation > NADH dehydrogenase complex > module P (proton translocation) > component ND5/NQO12
Setaria italica, MapMan bin assignment (PLAZA 5.0)

Identifier: 2.4.1.3.6
Parent bin: Cellular respiration > oxidative phosphorylation > NADH dehydrogenase complex > module P (proton translocation)

Genes assigned to this bin (1):
- Seita.J009200
